Homologous recombination - Roseivivax sp. THAF197b
KEGG pathway rot03440
Organism: Roseivivax sp. THAF197b (Prokaryotes > Bacteria > Alphaproteobacteria > Roseivivax)
Derived from the reference map by orthology, which does not show that the pathway is active here.
Class: Genetic Information Processing > Replication and repair

[Genes]
* recJ (FIV09_07380): Single-stranded-DNA-specific exonuclease RecJ [K07462; EC 3.1.-.-]
* ssb (FIV09_10815): Single-stranded DNA-binding protein [K03111]
* recF (FIV09_00015): DNA replication and repair protein RecF [K03629]
* recO (FIV09_16450): DNA repair protein RecO [K03584]
* recR (FIV09_04415): Recombination protein RecR [K06187]
* FIV09_11855: recombinase
* polA (FIV09_17075): DNA polymerase I [K02335; EC 2.7.7.7]
* ruvA (FIV09_02095): Holliday junction ATP-dependent DNA helicase RuvA [K03550]
* ruvB (FIV09_02100): Holliday junction ATP-dependent DNA helicase RuvB [K03551; EC 5.6.2.4]
* ruvC (FIV09_02090): Crossover junction endodeoxyribonuclease RuvC [K01159; EC 3.1.21.10]
* recG (FIV09_05400): ATP-dependent DNA helicase RecG [K03655; EC 5.6.2.4]
* dnaE2 (FIV09_15295): DNA polymerase III subunit alpha [K02337; EC 2.7.7.7]
* dnaN (FIV09_00010): DNA polymerase III subunit beta [K02338; EC 2.7.7.7]
* dnaX1 (FIV09_04425): DNA polymerase III subunit tau [K02343; EC 2.7.7.7]
* FIV09_16610: DNA polymerase III subunit delta [K02340; EC 2.7.7.7]
* dnaX2 (FIV09_12315): DNA polymerase III subunit tau [K02341; EC 2.7.7.7]
* polC (FIV09_09665): DNA polymerase III PolC-type [K02342; EC 2.7.7.7]
* dnaQ (FIV09_17975): DNA polymerase III subunit epsilon [K02342; EC 2.7.7.7]
* FIV09_08050: DNA polymerase III subunit chi [K02339; EC 2.7.7.7]
* priA (FIV09_14610): Primosomal protein N' [K04066; EC 5.6.2.4]
